# Amino acid metabolism > biosynthesis > serine family > cysteine

Organism: Solanum lycopersicum
Source: MapMan bin assignment (PLAZA 5.0)

Amino acid metabolism > biosynthesis > serine family > cysteine > serine O-acetyltransferase (SAT) (4):
LOC101245503, LOC101253958, LOC101266998, Solyc07g065340.1

Amino acid metabolism > biosynthesis > serine family > cysteine > O-acetylserine sulfydrylase (OASS) (2):
- LOC101244415 (cysteine synthase)
- LOC101254617 (cysteine synthase, chloroplastic/chromoplastic)

Identifier: 4.1.4.2
Parent bin: Amino acid metabolism > biosynthesis > serine family
Child terms with annotated genes: Amino acid metabolism > biosynthesis > serine family > cysteine > serine O-acetyltransferase (SAT) (4); Amino acid metabolism > biosynthesis > serine family > cysteine > O-acetylserine sulfydrylase (OASS) (2)
